L-lysine biosynthesis via DAP pathway in Streptococcus halitosis

Class: Amino-acid biosynthesis. Proteins placed by automatic annotation (unreviewed entries).

Sub-pathway: (S)-tetrahydrodipicolinate from L-aspartate
Step 1 of 4: aspartate kinase (EC 2.7.2.4). Genes: DB729_001720 (A0A3R8N106)
  L-aspartate + ATP = 4-phospho-L-aspartate + ADP [RHEA:23776]
Step 2 of 4: aspartate-semialdehyde dehydrogenase (EC 1.2.1.11). Genes: asd (DB729_005925, A0A426FYS3)
  L-aspartate 4-semialdehyde + phosphate + NADP(+) = 4-phospho-L-aspartate + NADPH + H(+) [RHEA:24284]
Step 3 of 4: 4-hydroxy-tetrahydrodipicolinate synthase (EC 4.3.3.7). Genes: dapA (DB729_005920, A0A3R8NXA3)
  L-aspartate 4-semialdehyde + pyruvate = (2S,4S)-4-hydroxy-2,3,4,5-tetrahydrodipicolinate + H2O + H(+) [RHEA:34171]
Step 4 of 4: 4-hydroxy-tetrahydrodipicolinate reductase (EC 1.17.1.8). Genes: dapB (DB729_004415, A0A3R8NFR2)
  (S)-2,3,4,5-tetrahydrodipicolinate + NAD(+) + H2O = (2S,4S)-4-hydroxy-2,3,4,5-tetrahydrodipicolinate + NADH + H(+) [RHEA:35323]
  (S)-2,3,4,5-tetrahydrodipicolinate + NADP(+) + H2O = (2S,4S)-4-hydroxy-2,3,4,5-tetrahydrodipicolinate + NADPH + H(+) [RHEA:35331]

Sub-pathway: LL-2,6-diaminopimelate from (S)-tetrahydrodipicolinate (acetylase route)
Step 1 of 3: tetrahydrodipicolinate N-acetyltransferase (EC 2.3.1.89). Genes: dapD (DB729_008560, A0A3R8NDZ8)
  (S)-2,3,4,5-tetrahydrodipicolinate + acetyl-CoA + H2O = L-2-acetamido-6-oxoheptanedioate + CoA [RHEA:13085]
Step 3 of 3: N-acetyldiaminopimelate deacetylase (EC 3.5.1.47). Genes: DB729_008565 (A0A3R8T514)
  N-acetyl-(2S,6S)-2,6-diaminopimelate + H2O = (2S,6S)-2,6-diaminopimelate + acetate [RHEA:20405]
